One subsystem of 2758443.3 (emmamglass/ProbioticsAndWomensHealth), a genome-scale metabolic model of Mixta mediterraneensis: 25 reactions and 25 genes.
The model file names no subsystems; reactions are grouped by the subsystem or pathway that their identifiers have in BiGG, VMH, KEGG or MetaCyc, so a group may be only a fragment of its pathway.
Identifiers like pagc:BEE12_07585 are KEGG genes, often of other species, which seem to stand in for this genome's matching genes.

- ps_BS + H2O <-> 2-Acyl-sn-glycero-3-phosphoserine + Carboxylic acid + H+ in the cytosol. Phosphatidylserine 1-acylhydrolase (EC 3.1.1.32), encoded by pagc:BEE12_07585.
- Phosphatidylethanolamine + H2O <-> L-2-Lysophosphatidylethanolamine + Carboxylic acid + H+ in the cytosol. Phosphatidylethanolamine 2-acylhydrolase (EC 3.1.1.4), encoded by pagc:BEE12_07585.
- H2O + Phosphatidylethanolamine <-> L-1-Lysophosphatidylethanolamine + Carboxylic acid + H+ in the cytosol. Phosphatidylethanolamine 1-acylhydrolase (EC 3.1.1.32), encoded by pagc:BEE12_07585.
- L-1-Lysophosphatidylethanolamine + H2O <-> Carboxylic acid + H+ + Glycerophosphoethanolamine in the cytosol. L-2-Lysophosphatidylethanolamine aldehydohydrolase (EC 3.1.1.5), encoded by dal:Dalk_2094.
- H2O + L-2-Lysophosphatidylethanolamine <-> Carboxylic acid + H+ + Glycerophosphoethanolamine in the cytosol. 1-Acyl-sn-glycero-3-phosphoethanolamine aldehydohydrolase (EC 3.1.1.5), encoded by dal:Dalk_2094.
- H2O + 2-Lysolecithin <-> Carboxylic acid + H+ + Glycerophosphocholine in the cytosol. 2-Lysophosphatidylcholine Acylhydrolase (EC 3.1.1.5), encoded by dal:Dalk_2094.
- Glycerophosphocholine + H2O -> H+ + Glycerol-3-phosphate + Choline in the cytosol. Sn-Glycero-3-Phosphocholine Glycerophosphohydrolase (EC 3.1.4.2, 3.1.4.46), encoded by pagc:BEE12_05440.
- Glycerol-3-phosphate + FAD <-> Glycerone-phosphate + FADH2 in the cytosol. RXN-6841 (EC 1.1.5.3, 1.1.99.5), encoded by azz:DEW08_18795 or pagc:BEE12_05305.
- NAD + Glycerol-3-phosphate <-> NADH + H+ + Glycerone-phosphate in the cytosol. 1.1.1.8-RXN (EC 1.1.1.94), encoded by pagc:BEE12_06315.
- NADP + Glycerol-3-phosphate <-> NADPH + H+ + Glycerone-phosphate in the cytosol. Glycerol-3-Phosphate Dehydrogenase (Nad(P)+)-(Nadp) (EC 1.1.1.94), encoded by pagc:BEE12_06315.
- Glycerol-3-phosphate + CDP-diacylglycerol <-> CMP + H+ + Phosphatidylglycerophosphate in the cytosol. CDPdiacylglycerol:sn-glycerol-3-phosphate 3-phosphatidyltransferase (EC 2.7.8.5), encoded by pam:PANA_1421.
- Phosphatidylglycerophosphate + H2O <-> Phosphatidylglycerol + Phosphate in the cytosol. Phosphatidylglycerophosphate phosphohydrolase (EC 3.1.3.27), encoded by pva:Pvag_0357 or pva:Pvag_1490 or pagc:BEE12_02180 or sulf:CAP31_12565.
- 2 Phosphatidylglycerol <-> Cardiolipin + Glycerol in the cytosol. cardiolipin synthase (EC 2.7.8.-), encoded by msao:MYCSP_10250 or pagg:AL522_14830 or pam:PANA_1229 or geb:GM18_0559 or xph:XppCFBP6546_13635.
- H2O + Lecithin <-> Choline + H+ + 1,2-diacyl-sn-glycerol 3-phosphate in the cytosol. Phosphatidylcholine phosphatidohydrolase (EC 3.1.4.4), encoded by dao:Desac_1349.
- CDP-diacylglycerol + H2O <-> 1,2-diacyl-sn-glycerol 3-phosphate + CMP + 2 H+ in the cytosol. CDPdiacylglycerol phosphatidylhydrolase (EC 3.6.1.26), encoded by smac:SMDB11_0637 or cen:LH86_08425 or kor:AWR26_24115 or smw:SMWW4_v1c13540.
- H2O + Phosphatidylethanolamine <-> H+ + Aminoethanol + 1,2-diacyl-sn-glycerol 3-phosphate in the cytosol. Phosphatidylethanolamine phosphatidohydrolase (EC 3.1.4.4), encoded by dao:Desac_1349.
- CTP + 1,2-diacyl-sn-glycerol 3-phosphate <-> PPi + CDP-diacylglycerol in the cytosol. CTP:phosphatidate cytidyltransferase (EC 2.7.7.41), encoded by pva:Pvag_0208.
- H2O + 3-Lysolecithin <-> H+ + Glycerophosphocholine + Fatty acid in the cytosol. 2-Acyl-sn-glycero-3-phosphocholine acylhydrolase (EC 3.1.1.5), encoded by dal:Dalk_2094.
- Lecithin + H2O <-> 2-Lysolecithin + Fatty acid + H+ in the cytosol. Phosphatidylcholine 2-acylhydrolase (EC 3.1.1.4), encoded by pagc:BEE12_07585.
- H2O + Lecithin <-> 3-Lysolecithin + H+ + Fatty acid in the cytosol. Phosphatidylcholine 1-acylhydrolase (EC 3.1.1.32), encoded by pagc:BEE12_07585.
- Glycerophosphoethanolamine + H2O -> H+ + Glycerol-3-phosphate + Aminoethanol in the cytosol. Glycerophosphodiester phosphodiesterase (Glycerophosphoethanolamine) (EC 3.1.4.2, 3.1.4.46), encoded by pagc:BEE12_05440.
- H+ + ps_BS <-> CO2 + Phosphatidylethanolamine in the cytosol. Phsophatidyl-L-serine carboxy-lyase (EC 4.1.1.65), encoded by tts:Ththe16_1193 or pagc:BEE12_04515.
- S-Adenosyl-L-methionine + Phosphatidylethanolamine <-> Phosphatidyl-N-methylethanolamine + S-Adenosyl-homocysteine + H+ in the cytosol. S-Adenosyl-L-methionine:phosphatidylethanolamine N-methyltransferase (EC 2.1.1.17), encoded by pms:KNP414_06519.
- Phosphatidyl-N-dimethylethanolamine + S-Adenosyl-L-methionine <-> S-Adenosyl-homocysteine + H+ + Lecithin in the cytosol. S-Adenosyl-L-Methionine:Phosphatidyl-N-Dimethylethanolamine N-Methyltransferase (EC 2.1.1.71), encoded by pms:KNP414_06519.
- S-Adenosyl-L-methionine + Phosphatidyl-N-methylethanolamine <-> S-Adenosyl-homocysteine + H+ + Phosphatidyl-N-dimethylethanolamine in the cytosol. Phosphatidyl-N-Methylethanolamine N-Methyltransferase (EC 2.1.1.71), encoded by pms:KNP414_06519.

Subsystem: Glycerophospholipid metabolism